Adrm1
Organism: Mus musculus (translated from human by orthology)
Modification: phosphorylation
Evidence: text mining, prediction, high-throughput screens or automatic expansion of pathway diagrams; not curated as such by hand; the effect may be indirect
Protein name: Proteasomal ubiquitin receptor ADRM1

Proteins and sites reported downstream:
Dnm1l: Ser616 [REACH; PMID 29209146]; Ser622 [REACH; PMID 29209146]